Organism: Pogona vitticeps. Proteins placed by automatic annotation (unreviewed entries).

Sub-pathway: acetoacetate and fumarate from L-phenylalanine
Step 1 of 6: phenylalanine 4-monooxygenase (EC 1.14.16.1). Genes: PAH (A0A6J0UHE6)
  (6R)-L-erythro-5,6,7,8-tetrahydrobiopterin + L-phenylalanine + O2 = (4aS,6R)-4a-hydroxy-L-erythro-5,6,7,8-tetrahydrobiopterin + L-tyrosine [RHEA:20273]
Step 2 of 6: tyrosine transaminase (EC 2.6.1.5); aromatic-amino-acid transaminase (EC 2.6.1.57). Genes: TAT (A0A6J0TAH9)
  L-tyrosine + 2-oxoglutarate = 3-(4-hydroxyphenyl)pyruvate + L-glutamate [RHEA:15093]
Step 5 of 6: maleylacetoacetate isomerase (EC 5.2.1.2). Genes: GSTZ1 (A0A6J0TP35)
  4-maleylacetoacetate = 4-fumarylacetoacetate [RHEA:14817]
Step 6 of 6: fumarylacetoacetase (EC 3.7.1.2). Genes: FAH (A0A6J0SR20)
  4-fumarylacetoacetate + H2O = acetoacetate + fumarate + H(+) [RHEA:10244]

Pathway: L-phenylalanine degradation (amino-acid degradation) in Pogona vitticeps.
